# Cutin, suberine and wax biosynthesis - Amycolatopsis bartoniae
KEGG pathway abar00073
Organism: Amycolatopsis bartoniae (Prokaryotes > Bacteria > Actinomycetota > Amycolatopsis)
Genes are placed on KEGG's reference pathway by orthology. The organism may not use every step.
Class: Metabolism > Lipid metabolism

[Reactions]
- Long-chain acyl-CoA + Primary alcohol => Wax ester. Long-chain acyl-CoA + Long-chain alcohol <=> CoA + Wax ester (R13459, EC 2.3.1.75). Catalysed by wax synthase / diacylglycerol O-acyltransferase: AMYBAR_005576, AMYBAR_005783, AMYBAR_006260, AMYBAR_006340, AMYBAR_006487.
- Long-chain acyl-CoA => Long-chain alcohol. Long-chain acyl-CoA + 2 NADPH + 2 H+ <=> Long-chain alcohol + 2 NADP+ + CoA (R10104, EC 1.2.1.84). Catalysed by alcohol-forming fatty acyl-CoA reductase: AMYBAR_006445.
